# Cell cycle organisation > cytokinesis > preprophase microtubule organization > microtubule orientation regulator (CLASP)

Organism: Lactuca sativa
Source: MapMan bin assignment (PLAZA 5.0)

Genes assigned to this bin (2):
- Lsat_1_v5_gn_9_11241
- Lsat_1_v5_gn_8_90261

Identifier: 13.4.1.4
Parent bin: Cell cycle organisation > cytokinesis > preprophase microtubule organization
